# Phenylalanine, tyrosine and tryptophan biosynthesis - Deinococcus radiodurans
KEGG pathway dra00400
Organism: Deinococcus radiodurans (Prokaryotes > Bacteria > Deinococcota > Deinococcus)
Derived from the reference map by orthology, which does not show that the pathway is active here.
Class: Metabolism > Amino acid metabolism

[Shikimate pathway, phosphoenolpyruvate + erythrose-4P => chorismate (module M00022, complete in this genome)]
1) Phosphoenolpyruvate + D-Erythrose 4-phosphate => 2-Dehydro-3-deoxy-D-arabino-heptonate 7-phosphate. Phosphoenolpyruvate + D-Erythrose 4-phosphate + H2O <=> 2-Dehydro-3-deoxy-D-arabino-heptonate 7-phosphate + Orthophosphate (R01826, EC 2.5.1.54). Catalysed by 3-deoxy-7-phosphoheptulonate synthase: DR_1817; 3-deoxy-7-phosphoheptulonate synthase / chorismate mutase: DR_1001.
2) 2-Dehydro-3-deoxy-D-arabino-heptonate 7-phosphate => 3-Dehydroquinate. 2-Dehydro-3-deoxy-D-arabino-heptonate 7-phosphate <=> 3-Dehydroquinate + Orthophosphate (R03083, EC 4.2.3.4). Catalysed by 3-dehydroquinate synthase: DR_0777.
3) 3-Dehydroquinate <=> 3-Dehydroshikimate. 3-Dehydroquinate <=> 3-Dehydroshikimate + H2O (R03084, EC 4.2.1.10). Catalysed by 3-dehydroquinate dehydratase II: DR_0778.
4) 3-Dehydroshikimate <=> Shikimate. Shikimate + NADP+ <=> 3-Dehydroshikimate + NADPH + H+ (R02413, EC 1.1.1.25). Catalysed by shikimate dehydrogenase: DR_0077.
5) Shikimate => Shikimate 3-phosphate. ATP + Shikimate <=> ADP + Shikimate 3-phosphate (R02412, EC 2.7.1.71). Catalysed by shikimate kinase: DR_0776.
6) Shikimate 3-phosphate <=> 5-O-(1-Carboxyvinyl)-3-phosphoshikimate. Phosphoenolpyruvate + Shikimate 3-phosphate <=> Orthophosphate + 5-O-(1-Carboxyvinyl)-3-phosphoshikimate (R03460, EC 2.5.1.19). Catalysed by 3-phosphoshikimate 1-carboxyvinyltransferase: DR_1096.
7) 5-O-(1-Carboxyvinyl)-3-phosphoshikimate => Chorismate. 5-O-(1-Carboxyvinyl)-3-phosphoshikimate <=> Chorismate + Orthophosphate (R01714, EC 4.2.3.5). Catalysed by chorismate synthase: DR_0775.

[Tryptophan biosynthesis, chorismate => tryptophan (module M00023, complete in this genome)]
1) Chorismate => Anthranilate. Chorismate + Ammonia <=> Anthranilate + Pyruvate + H2O (R00985, EC 4.1.3.27). Catalysed by anthranilate synthase component I: DR_1791; anthranilate synthase component II: DR_1766. Alternatively: Chorismate + L-Glutamine <=> Anthranilate + Pyruvate + L-Glutamate (R00986, EC 4.1.3.27). Catalysed by anthranilate synthase component I: DR_1791; anthranilate synthase component II: DR_1766.
2) Anthranilate <=> N-(5-Phospho-D-ribosyl)anthranilate. N-(5-Phospho-D-ribosyl)anthranilate + Diphosphate <=> Anthranilate + 5-Phospho-alpha-D-ribose 1-diphosphate (R01073, EC 2.4.2.18). Catalysed by anthranilate phosphoribosyltransferase: trpD (DR_1767).
3) N-(5-Phospho-D-ribosyl)anthranilate <=> 1-(2-Carboxyphenylamino)-1-deoxy-D-ribulose 5-phosphate (R03509, EC 5.3.1.24). Catalysed by phosphoribosylanthranilate isomerase: DR_0123.
4) 1-(2-Carboxyphenylamino)-1-deoxy-D-ribulose 5-phosphate <=> Indoleglycerol phosphate. 1-(2-Carboxyphenylamino)-1-deoxy-D-ribulose 5-phosphate <=> Indoleglycerol phosphate + CO2 + H2O (R03508, EC 4.1.1.48). Catalysed by indole-3-glycerol phosphate synthase: trpC (DR_1426).
5) Indoleglycerol phosphate <=> L-Tryptophan. L-Serine + Indoleglycerol phosphate <=> L-Tryptophan + D-Glyceraldehyde 3-phosphate + H2O (R02722, EC 4.2.1.20). Catalysed by tryptophan synthase alpha chain: trpA (DR_0942); tryptophan synthase beta chain: DR_0941.

[Further reactions]
* Chorismate <=> Prephenate (R01715, EC 5.4.99.5). Catalysed by 3-deoxy-7-phosphoheptulonate synthase / chorismate mutase: DR_1001.
* Prephenate => Phenylpyruvate. Prephenate <=> Phenylpyruvate + H2O + CO2 (R01373, EC 4.2.1.51). Catalysed by prephenate dehydratase: DR_1147.
* Phenylpyruvate <=> L-Phenylalanine. L-Phenylalanine + 2-Oxoglutarate <=> Phenylpyruvate + L-Glutamate (R00694, EC 2.6.1.1, 2.6.1.9). Catalysed by aspartate aminotransferase: DR_0623; histidinol-phosphate aminotransferase: DR_B0011, DR_2461.
* Prephenate <=> 3-(4-Hydroxyphenyl)pyruvate. Prephenate + NAD+ <=> 3-(4-Hydroxyphenyl)pyruvate + CO2 + NADH + H+ (R01728, EC 1.3.1.12). Catalysed by prephenate dehydrogenase: DR_1122.
* 3-(4-Hydroxyphenyl)pyruvate <=> L-Tyrosine. L-Tyrosine + 2-Oxoglutarate <=> 3-(4-Hydroxyphenyl)pyruvate + L-Glutamate (R00734, EC 2.6.1.1, 2.6.1.9). Catalysed by aspartate aminotransferase: DR_0623; histidinol-phosphate aminotransferase: DR_B0011, DR_2461.
* L-Arogenate => L-Phenylalanine. L-Arogenate <=> L-Phenylalanine + H2O + CO2 (R00691, EC 4.2.1.51). Catalysed by prephenate dehydratase: DR_1147.
* Indoleglycerol phosphate <=> Indole. Indoleglycerol phosphate <=> Indole + D-Glyceraldehyde 3-phosphate (R02340, EC 4.2.1.20). Catalysed by tryptophan synthase alpha chain: trpA; tryptophan synthase beta chain: DR_0941.
* Indole => L-Tryptophan. L-Serine + Indole <=> L-Tryptophan + H2O (R00674, EC 4.2.1.20). Catalysed by tryptophan synthase alpha chain: trpA; tryptophan synthase beta chain: DR_0941.

[Compounds on the reference map, across all species]
Phosphoenolpyruvate; L-Tryptophan; L-Phenylalanine; L-Tyrosine; Anthranilate; 5-Phospho-alpha-D-ribose 1-diphosphate; Phenylpyruvate; 3,4-Dihydroxybenzoate; Chorismate; Prephenate; D-Erythrose 4-phosphate; Quinate; D-Fructose 1,6-bisphosphate; L-Aspartate 4-semialdehyde; Indole; Shikimate; 3-Hydroxybenzoate; L-Arogenate; 3-Dehydroquinate; D-Fructose 1-phosphate; 3-(4-Hydroxyphenyl)pyruvate; 5-O-(1-Carboxyvinyl)-3-phosphoshikimate; 1-(2-Carboxyphenylamino)-1-deoxy-D-ribulose 5-phosphate; 3-Dehydroshikimate; Shikimate 3-phosphate; Indoleglycerol phosphate; N-(5-Phospho-D-ribosyl)anthranilate; 2-Dehydro-3-deoxy-D-arabino-heptonate 7-phosphate; 6-Deoxy-5-ketofructose 1-phosphate; 2-Amino-3,7-dideoxy-D-threo-hept-6-ulosonic acid; L-Homophenylalanine; 2-Oxo-4-phenylbutyric acid; 2-Benzylmalic acid; 3-Benzylmalic acid; (4R,5R)-4,5-Dihydroxycyclohexa-1(6),2-diene-1-carboxylate

[Modules complete in this genome]
* Shikimate pathway, phosphoenolpyruvate + erythrose-4P => chorismate (M00022)
* Tryptophan biosynthesis, chorismate => tryptophan (M00023)

[Related pathways]
* Glycolysis / Gluconeogenesis; Pentose phosphate pathway; Ubiquinone and other terpenoid-quinone biosynthesis; Tyrosine metabolism; Phenylalanine metabolism; Benzoate degradation; Tryptophan metabolism; Carbon fixation by Calvin cycle; Folate biosynthesis
